Isopentenyl diphosphate biosynthesis via DXP pathway in Victivallis lenta

Class: Isoprenoid biosynthesis. Proteins placed by automatic annotation (unreviewed entries).

Sub-pathway: isopentenyl diphosphate from 1-deoxy-D-xylulose 5-phosphate
Step 1 of 6: 1-deoxy-D-xylulose-5-phosphate reductoisomerase (EC 1.1.1.267). Genes: dxr (FYJ85_06675, A0A844FZK6)
  2-C-methyl-D-erythritol 4-phosphate + NADP(+) = 1-deoxy-D-xylulose 5-phosphate + NADPH + H(+) [RHEA:13717]
Step 2 of 6: 2-C-methyl-D-erythritol 4-phosphate cytidylyltransferase (EC 2.7.7.60). Genes: ispD (FYJ85_09245, A0A844G0V0)
  2-C-methyl-D-erythritol 4-phosphate + CTP + H(+) = 4-CDP-2-C-methyl-D-erythritol + diphosphate [RHEA:13429]
Step 3 of 6: 4-(cytidine 5'-diphospho)-2-C-methyl-D-erythritol kinase (EC 2.7.1.148). Genes: ispE (FYJ85_08070, A0A844G054)
  4-CDP-2-C-methyl-D-erythritol + ATP = 4-CDP-2-C-methyl-D-erythritol 2-phosphate + ADP + H(+) [RHEA:18437]
Step 4 of 6: 2-C-methyl-D-erythritol 2,4-cyclodiphosphate synthase (EC 4.6.1.12). Genes: ispF (FYJ85_13100, A0A844G2T0)
  4-CDP-2-C-methyl-D-erythritol 2-phosphate = 2-C-methyl-D-erythritol 2,4-cyclic diphosphate + CMP [RHEA:23864]
Step 5 of 6: (E)-4-hydroxy-3-methylbut-2-enyl-diphosphate synthase (flavodoxin) (EC 1.17.7.3). Genes: ispG (FYJ85_06660, A0A844G187)
  (2E)-4-hydroxy-3-methylbut-2-enyl diphosphate + oxidized [flavodoxin] + H2O + 2 H(+) = 2-C-methyl-D-erythritol 2,4-cyclic diphosphate + reduced [flavodoxin] [RHEA:43604]
Step 6 of 6: 4-hydroxy-3-methylbut-2-enyl diphosphate reductase (EC 1.17.7.4). Genes: ispH (FYJ85_00570, A0A844FYL9)
  dimethylallyl diphosphate + 2 oxidized [2Fe-2S]-[ferredoxin] + H2O = (2E)-4-hydroxy-3-methylbut-2-enyl diphosphate + 2 reduced [2Fe-2S]-[ferredoxin] + 2 H(+) [RHEA:24825]
  isopentenyl diphosphate + 2 oxidized [2Fe-2S]-[ferredoxin] + H2O = (2E)-4-hydroxy-3-methylbut-2-enyl diphosphate + 2 reduced [2Fe-2S]-[ferredoxin] + 2 H(+) [RHEA:24488]
